One subsystem of EMBL GEMs Corynebacterium callunae DSM 20147, a genome-scale metabolic model of Corynebacterium callunae DSM 20147: 12 reactions and 21 genes.
The model file names no subsystems; reactions are grouped by the subsystem or pathway that their identifiers have in BiGG, VMH, KEGG or MetaCyc, so a group may be only a fragment of its pathway.

reaction | equation | compartment | EC | gene rule | PMID
Cytochrome oxidase bd (ubiquinol-8: 2 protons) | 2 H+ [cytosol] + 0.5 O2 [cytosol] + Ubiquinol-8 [cytosol] → H2O [cytosol] + Ubiquinone-8 [cytosol] + 2 H+ [extracellular space] | several | - | WP_015650961.1 and WP_015650963.1 and WP_015650964.1 and WP_029703146.1 | -
Glucose dehydrogenase (ubiquinone-8 as acceptor) (periplasm) | Ubiquinone-8 [cytosol] + D-Glucose [periplasm] + H2O [periplasm] → Ubiquinol-8 [cytosol] + D-Gluconate [periplasm] + H+ [periplasm] | several | - | WP_015650869.1 | -
D-lactate dehydrogenase | D-Lactate + Ubiquinone-8 → Pyruvate + Ubiquinol-8 | cytosol | - | WP_013161533.1 | -
Pyruvate oxidase | H2O + Pyruvate + Ubiquinone-8 → Acetate + CO2 + Ubiquinol-8 | cytosol | - | WP_015652047.1 | -
L-Lactate dehydrogenase (ubiquinone) | L-Lactate + Ubiquinone-8 → Pyruvate + Ubiquinol-8 | cytosol | 1.1.2.3 | WP_015652314.1 | -
L-Lactate dehydrogenase (menaquinone) | L-Lactate + Menaquinone 8 → Menaquinol 8 + Pyruvate | cytosol | 1.1.2.3 | WP_015652314.1 | -
NADH dehydrogenase (ubiquinone-8 ) | H+ + Nicotinamide adenine dinucleotide - reduced + Ubiquinone-8 → Nicotinamide adenine dinucleotide + Ubiquinol-8 | cytosol | - | WP_015651219.1 | -
NADPH Quinone Reductase (Ubiquinone-8) | H+ + Nicotinamide adenine dinucleotide phosphate - reduced + Ubiquinone-8 → Nicotinamide adenine dinucleotide phosphate + Ubiquinol-8 | cytosol | - | WP_015651361.1 | -
QRr | H+ + Nicotinamide adenine dinucleotide phosphate - reduced + Ubiquinone → Nicotinamide adenine dinucleotide phosphate + Ubiquinol | cytosol | - | WP_015650101.1 | -
Thioredoxin reductase (NADPH) | H+ + Nicotinamide adenine dinucleotide phosphate - reduced + Oxidized thioredoxin → Nicotinamide adenine dinucleotide phosphate + Reduced thioredoxin | cytosol | 1.8.1.9 | WP_015650856.1 or WP_015652340.1 or WP_015652434.1 | -
CYO1a | 2 H+ [cytosol] + 2 Ferricytochrome c [cytosol] + Ubiquinol [cytosol] → 2 H+ [extracellular space] + 2 Ferrocytochrome c C42H53FeN8O6S2 [cytosol] + Ubiquinone [cytosol] | several | - | WP_015651715.1 and WP_015651716.1 and WP_015651717.1 | -
CYO1b | 0.5 O2 + 2 Ferrocytochrome c C42H53FeN8O6S2 → H2O + 2 Ferricytochrome c | cytosol | - | WP_015651718.1 and WP_015651720.1 and WP_029703392.1 and WP_029703934.1 | -

Genes: WP_015651715.1, WP_015651716.1, WP_015651717.1, WP_015651718.1, WP_015651720.1, WP_029703392.1, WP_029703934.1, WP_015650961.1, WP_015650963.1, WP_015650964.1, WP_029703146.1, WP_015650869.1, WP_013161533.1, WP_015652314.1, WP_015651219.1, WP_015651361.1, WP_015652047.1, WP_015650101.1, WP_015650856.1, WP_015652340.1, WP_015652434.1

Subsystem: Oxidative Phosphorylation